EMBL GEMs Thermoanaerobacter cellulolyticus NA10: Arginine and proline metabolism
Organism: Thermoanaerobacter cellulolyticus NA10
23 reactions and 19 genes.
The model file names no subsystems; reactions are grouped by the subsystem or pathway that their identifiers have in BiGG, VMH, KEGG or MetaCyc, so a group may be only a fragment of its pathway.

- 4-Aminobutanoate + 2-Oxoglutarate → L-Glutamate + Succinic semialdehyde in the cytosol. 4-aminobutyrate transaminase (EC 2.6.1.19), encoded by WP_045165086.1.
- N2-Acetyl-L-ornithine + 2-Oxoglutarate ⇌ N-Acetyl-L-glutamate 5-semialdehyde + L-Glutamate in the cytosol. Acetylornithine transaminase (EC 2.6.1.11), encoded by WP_045165086.1.
- N-Acetyl-L-glutamate 5-semialdehyde + NADP+ + Phosphate ⇌ N-Acetyl-L-glutamyl 5-phosphate + H+ + NADPH in the cytosol. N-acetyl-g-glutamyl-phosphate reductase (EC 1.2.1.38), encoded by WP_045165772.1.
- ATP + L-Glutamate → ADP + L-Glutamate 5-phosphate in the cytosol. Glutamate 5-kinase (EC 2.7.2.11), encoded by WP_045164556.1.
- L-Glutamate 5-phosphate + H+ + NADPH → L-Glutamate 5-semialdehyde + NADP+ + Phosphate in the cytosol. Glutamate-5-semialdehyde dehydrogenase (EC 1.2.1.41), encoded by WP_045164557.1.
- L-Glutamate 5-semialdehyde → 1-Pyrroline-5-carboxylate + H+ + H2O in the cytosol. L-glutamate 5-semialdehyde dehydratase (spontaneous), spontaneous (no gene).
- 1-Pyrroline-5-carboxylate + 2 H+ + NADPH → NADP+ + L-Proline in the cytosol. Pyrroline-5-carboxylate reductase (EC 1.5.1.2), encoded by WP_045164728.1.
- 1-Pyrroline-5-carboxylate + 2 H+ + NADH → NAD+ + L-Proline in the cytosol. Pyrroline-5-carboxylate reductase(nadh) (EC 1.5.99.8), encoded by WP_045164728.1.
- N-Acetyl-L-glutamate + ATP → N-Acetyl-L-glutamyl 5-phosphate + ADP in the cytosol. Acetylglutamate kinase (EC 2.7.2.8), encoded by WP_011917058.1.
- S-Adenosyl-L-methionine + H+ → S-Adenosylmethioninamine + CO2 in the cytosol. Adenosylmethionine decarboxylase (EC 4.1.1.50), encoded by WP_045165251.1.
- S-Adenosylmethioninamine + Putrescine → 5-Methylthioadenosine + H+ + Spermidine in the cytosol. Spermidine synthase (EC 2.5.1.16), encoded by WP_083943490.1.
- 5-Methylthioadenosine + Phosphate → Adenine + 5-Methylthio-5-deoxy-D-ribose 1-phosphate in the cytosol. 5  methylthioadenosine phosphorylase (EC 2.4.2.28), encoded by WP_045164739.1.
- 5-Methylthio-5-deoxy-D-ribose 1-phosphate ⇌ 5-Methylthio-5-deoxy-D-ribulose 1-phosphate in the cytosol. 5-methylthioribose-1-phosphate isomerase (EC 5.3.1.23), encoded by WP_045164738.1.
- 5-Methylthio-5-deoxy-D-ribulose 1-phosphate → H2O + 2,3-diketo-5-methylthio-1-phosphopentane in the cytosol. 5-Methylthio-5-deoxy-D-ribulose 1-phosphate dehydratase (EC 4.2.1.109), no gene assigned.
- 3 H2O + 2,3-diketo-5-methylthio-1-phosphopentane → Formate + 6 H+ + Phosphate + 2-keto-4-methylthiobutyrate in the cytosol. 2 3 diketo 5 methylthio 1 phosphopentane degradation reaction, no gene assigned.
- 2 ATP + L-Glutamine + H2O + Bicarbonate → 2 ADP + Carbamoyl phosphate + L-Glutamate + 2 H+ + Phosphate in the cytosol. Carbamoyl-phosphate synthase (glutamine-hydrolysing) (EC 6.3.5.5), encoded by (WP_045164745.1 and WP_045164967.1) or (WP_045164967.1 and WP_045164968.1).
- Carbamoyl phosphate + Ornithine ⇌ L-Citrulline + H+ + Phosphate in the cytosol. Ornithine carbamoyltransferase (EC 2.1.3.3), encoded by WP_045164969.1.
- L-Aspartate + ATP + L-Citrulline → AMP + N(omega)-(L-Arginino)succinate + H+ + Diphosphate in the cytosol. Argininosuccinate synthase (EC 6.3.4.5), encoded by WP_045164652.1.
- N(omega)-(L-Arginino)succinate ⇌ L-Arginine + Fumarate in the cytosol. Argininosuccinate lyase (EC 4.3.2.1), encoded by WP_083943484.1.
- L-Arginine + H+ → Agmatine + CO2 in the cytosol. Arginine decarboxylase (EC 4.1.1.19), encoded by WP_045165680.1 or WP_045166418.1.
- Agmatine + H2O → Putrescine + Urea in the cytosol. Agmatinase (EC 3.5.3.11), encoded by WP_045164708.1.
- H+ + Ornithine → CO2 + Putrescine in the cytosol. Ornithine Decarboxylase (EC 4.1.1.17), encoded by WP_045165680.1 or WP_045166418.1.
- 2-Oxoglutarate + Ornithine → L-Glutamate + L-Glutamate 5-semialdehyde in the cytosol. Ornithine transaminase (EC 2.6.1.13), encoded by WP_045165086.1.